Synthesis of DNA

Organism: Oryza barthii
Source: Plant Reactome R-OBA-9675868; GO: DNA replication (GO:0006260)

Inferred computationally, by protein orthology, from the curated rice pathway; names of forms and residue numbers follow that pathway's proteins.

Parent pathway: S phase
Sub-pathways:
- DNA replication Initiation (followed by: DNA strand Elongation)
- DNA strand Elongation (followed by: Maturation)
- Maturation

Members (sub-pathways included) (29): MCM7, OBART01G06650, OBART01G09350, OBART01G09650, OBART01G18810, OBART01G38610, OBART02G34400, OBART02G35980, OBART02G36480, OBART03G02280, OBART03G36990, OBART04G22060, OBART04G23330, OBART05G02940, OBART05G04280, OBART05G08210, OBART05G18870, OBART05G20090, OBART06G25700, OBART07G11140, OBART08G08570, OBART10G14020, OBART11G01680, OBART11G05340, OBART11G13590, OBART11G17470, OBART12G01390, OBART12G04580, OBART12G07200